Organism: Schrenkiella parvula
Source: MapMan bin assignment (PLAZA 5.0)

Genes assigned to this bin (1):
- SpUn0002_0460

MapMan bin: Photosynthesis > photophosphorylation > photosystem II > assembly > assembly factor (Psb32)
Identifier: 1.1.1.3.12
Parent bin: Photosynthesis > photophosphorylation > photosystem II > assembly
